Organism: Halotia branconii CENA392, genome GCF_029953635.1 (Cyanobacteriota); 5 of 8 orthologous groups of one pathway present.

- PlsC, 1-acyl-sn-glycerol-3-phosphate acyltransferase (COG0204; EC 2.3.1.51): QI031_RS05495 (WP_281484198.1, 256 aa), QI031_RS06945 (WP_281484458.1, 468 aa), QI031_RS10645 (WP_281485137.1, 241 aa), QI031_RS15115 (WP_281480504.1, 278 aa), QI031_RS21535 (WP_281481672.1, 340 aa), QI031_RS23340 (WP_281481992.1, 309 aa), QI031_RS25490 (WP_281482376.1, 212 aa)
  a 1-acyl-sn-glycero-3-phosphate + an acyl-CoA = a 1,2-diacyl-sn-glycero-3-phosphate + CoA
- CdsA, CDP-diglyceride synthetase (COG0575; EC 2.7.7.41): QI031_RS18725 (WP_281481167.1, 295 aa)
  a 1,2-diacyl-sn-glycero-3-phosphate + CTP + H(+) = a CDP-1,2-diacyl-sn-glycerol + diphosphate
- Cls, Phosphatidylserine/phosphatidylglycerophosphate/cardiolipin synthase (COG1502; EC 2.7.8.8): QI031_RS08015 (WP_281484661.1, 540 aa), QI031_RS22945 (WP_281481922.1, 171 aa)
  a CDP-1,2-diacyl-sn-glycerol + L-serine = a 1,2-diacyl-sn-glycero-3-phospho-L-serine + CMP + H(+)
- PgsA, Phosphatidylglycerophosphate synthase (COG0558; EC 2.7.8.5): QI031_RS21820 (WP_281481722.1, 175 aa)
  a CDP-1,2-diacyl-sn-glycerol + sn-glycerol 3-phosphate = a 1,2-diacyl-sn-glycero-3-phospho-(1'-sn-glycero-3'-phosphate) + CMP + H(+)
- PgpB, Membrane-associated phospholipid phosphatase (COG0671; EC 3.1.3.27): QI031_RS12700 (WP_281485499.1, 408 aa), QI031_RS21325 (WP_281481635.1, 261 aa), QI031_RS26490 (WP_281482560.1, 232 aa)
  a 1,2-diacyl-sn-glycero-3-phospho-(1'-sn-glycero-3'-phosphate) + H2O = a 1,2-diacyl-sn-glycero-3-phospho-(1'-sn-glycerol) + phosphate
Not found in this genome: PlsB (COG2937), Psd (COG0688), PgpA (COG1267)

Pathway or system: Phospholipid biosynthesis.
